Organism: Prosthecomicrobium pneumaticum. Proteins placed by automatic annotation (unreviewed entries).

Member: L-erythrulose-1-phosphate isomerase (EC 5.3.1.33). Genes: tpiA (GGQ63_000010, A0A7W9CSG2)
  L-erythrulose 1-phosphate = D-erythrulose 4-phosphate [RHEA:49588]

Pathway: erythritol degradation (carbohydrate metabolism) in Prosthecomicrobium pneumaticum.
